Organism: Musa acuminata
Source: MapMan bin assignment (PLAZA 5.0)

Genes assigned to this bin (1):
- Ma06_g02120

MapMan bin: RNA processing > RNA 3'-end processing > mRNA polyadenylation > Cleavage and Polyadenylation Specificity Factor (CPSF) complex > nuclease component CPSF73-I
Identifier: 16.3.1.2.3
Parent bin: RNA processing > RNA 3'-end processing > mRNA polyadenylation > Cleavage and Polyadenylation Specificity Factor (CPSF) complex
